DNA replication in Moelleriella libera RCEF 2490

Class: Genetic information processing. Proteins placed by automatic annotation (unreviewed entries).

Member: ribonucleoside-diphosphate reductase (EC 1.17.4.1). Genes: AAL_03112 (A0A168EAC5)
  a 2'-deoxyribonucleoside 5'-diphosphate + [thioredoxin]-disulfide + H2O = a ribonucleoside 5'-diphosphate + [thioredoxin]-dithiol [RHEA:23252]
